Organism: Pontibacter arcticus. Proteins placed by automatic annotation (unreviewed entries).

Sub-pathway: L-leucine from 3-methyl-2-oxobutanoate
Step 4 of 4: branched-chain-amino-acid transaminase (EC 2.6.1.42). Genes: DP923_00745 (A0A364RH91)
  L-valine + 2-oxoglutarate = 3-methyl-2-oxobutanoate + L-glutamate [RHEA:24813]
  L-leucine + 2-oxoglutarate = 4-methyl-2-oxopentanoate + L-glutamate [RHEA:18321]
  L-isoleucine + 2-oxoglutarate = (S)-3-methyl-2-oxopentanoate + L-glutamate [RHEA:24801]

Pathway: L-leucine biosynthesis (amino-acid biosynthesis) in Pontibacter arcticus.
